One carbon pool by folate - Marinarcus sediminis PCE-1
KEGG pathway mseq00670
Organism: Marinarcus sediminis PCE-1
Genes are placed on KEGG's reference pathway by orthology. The organism may not use every step.
Only part of this genome's gene assignments is listed here.
Class: Metabolism > Metabolism of cofactors and vitamins

Reactions
- L-Methionine => S-Adenosyl-L-methionine. Orthophosphate + Diphosphate + S-Adenosyl-L-methionine <=> ATP + L-Methionine + H2O (R00177, EC 2.5.1.6). Catalysed by S-adenosylmethionine synthetase: metK (ACNI3C_01335).
- 10-Formyltetrahydrofolate => Tetrahydrofolate. 10-Formyltetrahydrofolate + H2O <=> Formate + Tetrahydrofolate (R00944, EC 3.5.1.10). Catalysed by formyltetrahydrofolate deformylase: purU (ACNI3C_10250).

Other genes on the map
- lpdA (ACNI3C_11070): dihydrolipoyl dehydrogenase [K00382; EC 1.8.1.4]
